Pathway: Toluene degradation - Azotobacter chroococcum
KEGG pathway acx00623
Organism: Azotobacter chroococcum (Prokaryotes > Bacteria > other Gammaproteobacteria > Azotobacter)
Genes are placed on KEGG's reference pathway by orthology. The organism may not use every step.
Class: Metabolism > Xenobiotics biodegradation and metabolism

## Reactions
  3-Chloro-2-methyldienelactone => 3-Chloro-2-methylmaleylacetate. 3-Chloro-2-methyldienelactone + H2O <=> 3-Chloro-2-methylmaleylacetate (R09220, EC 3.1.1.45). Catalysed by carboxymethylenebutenolidase: Achr_14940.
  2-Chloro-5-methyl-cis-dienelactone => 2-Chloro-5-methylmaleylacetate. 2-Chloro-5-methyl-cis-dienelactone + H2O <=> 2-Chloro-5-methylmaleylacetate (R09222, EC 3.1.1.45). Catalysed by carboxymethylenebutenolidase: Achr_14940.
